protein > synthesis > ribosomal protein > prokaryotic > chloroplast > 50S subunit > L2
Eucalyptus grandis, MapMan bin assignment (MapMan 3, Phytozome 201)

Identifier: 29.2.1.1.1.2.2
Parent bin: protein > synthesis > ribosomal protein > prokaryotic > chloroplast > 50S subunit

Genes assigned to this bin (1):
- LOC104416724 (60S ribosomal protein L2, mitochondrial)
